Photosynthesis > photorespiration
Setaria italica, MapMan bin assignment (PLAZA 5.0)

Identifier: 1.3
Parent bin: Photosynthesis
Child terms with annotated genes: Photosynthesis > photorespiration > phosphoglycolate phosphatase (2); Photosynthesis > photorespiration > glycolate oxidase (4); Photosynthesis > photorespiration > aminotransferase activities (2); Photosynthesis > photorespiration > glycine decarboxylase complex (8); Photosynthesis > photorespiration > serine hydroxymethyltransferase (SHM) (5); Photosynthesis > photorespiration > hydroxypyruvate reductase activities (7); Photosynthesis > photorespiration > glycerate kinase (2); Photosynthesis > photorespiration > glycerate:glycolate transporter (1)

Photosynthesis > photorespiration > phosphoglycolate phosphatase (2):
- Seita.2G150000
- Seita.7G148100

Photosynthesis > photorespiration > glycolate oxidase (4):
Seita.2G034400, Seita.7G242800, Seita.7G242900, Seita.9G064200

Photosynthesis > photorespiration > aminotransferase activities (2):
Seita.2G001500, Seita.6G202400

Photosynthesis > photorespiration > glycine decarboxylase complex (8):
- Seita.1G072700
- Seita.3G033500
- Seita.5G156300
- Seita.5G291800
- Seita.6G118700
- Seita.7G243300
- Seita.7G270500
- Seita.7G280500

Photosynthesis > photorespiration > serine hydroxymethyltransferase (SHM) (5):
Seita.8G115500, Seita.5G025900, Seita.9G099700, Seita.5G398800, Seita.3G305500

Photosynthesis > photorespiration > hydroxypyruvate reductase activities (7):
Seita.5G009300, Seita.1G001300, Seita.7G008700, Seita.7G008100, Seita.7G008600, Seita.7G005600, Seita.7G008300

Photosynthesis > photorespiration > glycerate kinase (2):
- Seita.4G270800
- Seita.5G272800

Photosynthesis > photorespiration > glycerate:glycolate transporter (1):
- Seita.9G306500
